Subunit: PLB1
Organism: Homo sapiens

Predicted complexes listed under this subunit:
1. PLB1, BAIAP2L2, CSGALNACT2, LMBRD1, ASIC5 [hu.MAP3]